A KEGG organism pathway
Organism: Salmonella bongori NCTC 12419 (Prokaryotes > Bacteria > Enterobacteria > Salmonella)
The steps and any description are KEGG's general ones. This genome's genes are matched to them by orthology.

Reaction sequence 1:
1. Pyruvate + Thiamin diphosphate => 2-(alpha-Hydroxyethyl)thiamine diphosphate. Pyruvate + Thiamin diphosphate <=> 2-(alpha-Hydroxyethyl)thiamine diphosphate + CO2 (R00014, EC 1.2.4.1). Catalysed by pyruvate dehydrogenase E1 component: aceE (SBG_0147).
2. 2-(alpha-Hydroxyethyl)thiamine diphosphate + Enzyme N6-(lipoyl)lysine <=> [Dihydrolipoyllysine-residue acetyltransferase] S-acetyldihydrolipoyllysine + Thiamin diphosphate (R03270, EC 1.2.4.1). Catalysed by pyruvate dehydrogenase E1 component: aceE.
3. [Dihydrolipoyllysine-residue acetyltransferase] S-acetyldihydrolipoyllysine <=> Acetyl-CoA + Enzyme N6-(dihydrolipoyl)lysine. Acetyl-CoA + Enzyme N6-(dihydrolipoyl)lysine <=> CoA + [Dihydrolipoyllysine-residue acetyltransferase] S-acetyldihydrolipoyllysine (R02569, EC 2.3.1.12). Catalysed by pyruvate dehydrogenase E2 component (dihydrolipoyllysine-residue acetyltransferase): aceF (SBG_0148).
* Alternative to steps 1-3: Pyruvate => Acetyl-CoA. Pyruvate + CoA + NAD+ <=> Acetyl-CoA + CO2 + NADH + H+ (R00209, EC 1.2.1.104). Catalysed by pyruvate dehydrogenase E1 component: aceE; dihydrolipoyl dehydrogenase: lpdA (SBG_0149); pyruvate dehydrogenase E2 component (dihydrolipoyllysine-residue acetyltransferase): aceF. Alternatively: 2 Reduced ferredoxin + Acetyl-CoA + CO2 + 2 H+ <=> 2 Oxidized ferredoxin + Pyruvate + CoA (R01196, EC 1.2.7.1). Catalysed by pyruvate-ferredoxin/flavodoxin oxidoreductase: SBG_1488. Alternatively: Pyruvate + CoA + Oxidized flavodoxin <=> Acetyl-CoA + CO2 + Reduced flavodoxin (R10866, EC 1.2.8.1). Catalysed by pyruvate-ferredoxin/flavodoxin oxidoreductase: SBG_1488.
4. Enzyme N6-(dihydrolipoyl)lysine <=> Enzyme N6-(lipoyl)lysine. Enzyme N6-(dihydrolipoyl)lysine + NAD+ <=> Enzyme N6-(lipoyl)lysine + NADH + H+ (R07618, EC 1.8.1.4). Catalysed by dihydrolipoyl dehydrogenase: lpdA.

Reaction sequence 2:
1. Acetyl-CoA <=> Acetyl phosphate. Acetyl-CoA + Orthophosphate <=> CoA + Acetyl phosphate (R00230, EC 2.3.1.8). Catalysed by phosphate acetyltransferase: pta (SBG_2124).
2. Acetyl phosphate <=> Acetate. ATP + Acetate <=> ADP + Acetyl phosphate (R00315, EC 2.7.2.1). Catalysed by acetate kinase: ackA (SBG_2123).

Reaction sequence 3:
1. Phosphoenolpyruvate + CO2 => Oxaloacetate. Orthophosphate + Oxaloacetate <=> H2O + Phosphoenolpyruvate + CO2 (R00345, EC 4.1.1.31). Catalysed by phosphoenolpyruvate carboxylase: ppc (SBG_3610).
2. Oxaloacetate <=> (S)-Malate. (S)-Malate + NAD+ <=> Oxaloacetate + NADH + H+ (R00342, EC 1.1.1.37). Catalysed by malate dehydrogenase: mdh (SBG_2978).

Further reactions:
* (S)-Malate <=> Pyruvate + CO2. (S)-Malate + NADP+ <=> Pyruvate + CO2 + NADPH + H+ (R00216, EC 1.1.1.40). Catalysed by malate dehydrogenase (oxaloacetate-decarboxylating)(NADP+): maeB (SBG_2248).
* Pyruvate <=> Phosphoenolpyruvate. ATP + Pyruvate + H2O <=> AMP + Phosphoenolpyruvate + Orthophosphate (R00199, EC 2.7.9.2). Catalysed by pyruvate, water dikinase: ppsA (SBG_1201).
* Phosphoenolpyruvate => Pyruvate. ATP + Pyruvate <=> ADP + Phosphoenolpyruvate (R00200, EC 2.7.1.40). Catalysed by pyruvate kinase: pykF (SBG_1217), pykA (SBG_1725).
* Acetyl phosphate => Acetate. Acetyl phosphate + H2O <=> Acetate + Orthophosphate (R00317, EC 3.6.1.7). Catalysed by acylphosphatase: SBG_0884.
* Acetyl-CoA + Formate <=> Pyruvate. Acetyl-CoA + Formate <=> CoA + Pyruvate (R00212, EC 2.3.1.54). Catalysed by formate C-acetyltransferase: pflB (SBG_0827), tdcE (SBG_2878).
* Acetate <=> Acetyl adenylate. ATP + Acetate <=> Diphosphate + Acetyl adenylate (R00316, EC 6.2.1.1). Catalysed by acetyl-CoA synthetase: acs (SBG_3718).
* Acetyl adenylate <=> Acetyl-CoA. Acetyl adenylate + CoA <=> AMP + Acetyl-CoA (R00236, EC 6.2.1.1). Catalysed by acetyl-CoA synthetase: acs.
* Acetyl-CoA => Acetoacetyl-CoA. 2 Acetyl-CoA <=> CoA + Acetoacetyl-CoA (R00238, EC 2.3.1.9). Catalysed by acetyl-CoA C-acetyltransferase: yqeF (SBG_2624).
* Acetyl-CoA => (S)-Malate. (S)-Malate + CoA <=> Acetyl-CoA + H2O + Glyoxylate (R00472, EC 2.3.3.9). Catalysed by malate synthase: aceB (SBG_3653).
* (S)-Malate <=> Pyruvate. (S)-Malate + NAD+ <=> Pyruvate + CO2 + NADH + H+ (R00214, EC 1.1.1.38). Catalysed by malate dehydrogenase (oxaloacetate-decarboxylating): sfcA (SBG_1386).
* Pyruvate => Acetate. Pyruvate + Ubiquinone + H2O <=> Acetate + Ubiquinol + CO2 (R03145, EC 1.2.5.1). Catalysed by pyruvate dehydrogenase (quinone): poxB (SBG_0796).
* Acetyl-CoA => Malonyl-CoA. ATP + Acetyl-CoA + HCO3- <=> ADP + Orthophosphate + Malonyl-CoA (R00742, EC 6.4.1.2). Catalysed by acetyl-CoA carboxylase, biotin carboxylase subunit: accC (SBG_2997); acetyl-CoA carboxylase carboxyl transferase subunit alpha: accA (SBG_0223); acetyl-CoA carboxylase carboxyl transferase subunit beta: accD (SBG_2148).
* Acetyl-CoA => alpha-Isopropylmalate. alpha-Isopropylmalate + CoA <=> Acetyl-CoA + 3-Methyl-2-oxobutanoic acid + H2O (R01213, EC 2.3.3.13). Catalysed by 2-isopropylmalate synthase: leuA (SBG_0101).
* Pyruvate <=> (R)-Lactate. (R)-Lactate + Quinone <=> Pyruvate + Hydroquinone (R11591, EC 1.1.5.12). Catalysed by D-lactate dehydrogenase (quinone): dld (SBG_1980).
* (R)-Lactate <=> Pyruvate. (R)-Lactate + NAD+ <=> Pyruvate + NADH + H+ (R00704, EC 1.1.1.28). Catalysed by D-lactate dehydrogenase (quinone): dld; D-lactate dehydrogenase: ldhA (SBG_1484).
* Oxaloacetate <=> Phosphoenolpyruvate. ATP + Oxaloacetate <=> ADP + Phosphoenolpyruvate + CO2 (R00341, EC 4.1.1.49). Catalysed by phosphoenolpyruvate carboxykinase (ATP): pckA (SBG_3105).
* Phosphoenolpyruvate => Pyruvate. Nucleoside triphosphate + Pyruvate <=> NDP + Phosphoenolpyruvate (R02320, EC 2.7.1.40). Catalysed by pyruvate kinase: pykF, pykA.
* (S)-Malate <=> Fumarate. (S)-Malate <=> Fumarate + H2O (R01082, EC 4.2.1.2). Catalysed by fumarate hydratase D: ydhZ (SBG_1227); fumarate hydratase, class I: fumA (SBG_1295), fumB (SBG_3741); fumarate hydratase, class II: fumC (SBG_1296); fumarate hydratase E: SBG_2681.
* Fumarate => Succinate. Quinone + Succinate <=> Hydroquinone + Fumarate (R02164, EC 1.3.5.1). Catalysed by succinate dehydrogenase flavoprotein subunit: frdA (SBG_3792); succinate dehydrogenase iron-sulfur subunit: frdB (SBG_3791); succinate dehydrogenase subunit C: frdC (SBG_3790); succinate dehydrogenase subunit D: frdD (SBG_3789).
* (S)-Lactate => Pyruvate. (S)-Lactate + 2 Ferricytochrome c <=> Pyruvate + 2 Ferrocytochrome c + 2 H+ (R00196, EC 1.1.2.3). Catalysed by L-lactate dehydrogenase (cytochrome): lldD (SBG_3279).
* Ethanol <=> Acetaldehyde. Ethanol + NADP+ <=> Acetaldehyde + NADPH + H+ (R00746, EC 1.1.1.2). Catalysed by alcohol/geraniol dehydrogenase (NADP+): yjgB (SBG_3905); alcohol dehydrogenase (NADP+): SBG_1229.
* Acetaldehyde <=> Acetyl-CoA. Acetaldehyde + CoA + NAD+ <=> Acetyl-CoA + NADH + H+ (R00228, EC 1.2.1.10). Catalysed by acetaldehyde dehydrogenase / alcohol dehydrogenase: adh (SBG_1611).
* Acetaldehyde <=> Acetate. Acetaldehyde + NADP+ + H2O <=> Acetate + NADPH + H+ (R00711, EC 1.2.1.-). Catalysed by aldehyde dehydrogenase: aldB (SBG_3262).
* Ethanol <=> Acetaldehyde. Ethanol + NAD+ <=> Acetaldehyde + NADH + H+ (R00754, EC 1.1.1.1). Catalysed by alcohol dehydrogenase: SBG_3557; S-(hydroxymethyl)glutathione dehydrogenase / alcohol dehydrogenase: SBG_1455; acetaldehyde dehydrogenase / alcohol dehydrogenase: adh; alcohol dehydrogenase, propanol-preferring: adhP (SBG_1387); alcohol dehydrogenase: SBG_3264, SBG_3557.
* (R)-S-Lactoylglutathione => (R)-Lactate. (R)-S-Lactoylglutathione + H2O <=> Glutathione + (R)-Lactate (R01736, EC 3.1.2.6). Catalysed by hydroxyacylglutathione hydrolase: gloB (SBG_0244), ycbL (SBG_0851).
* (R)-Lactaldehyde <=> Methylglyoxal. (R)-Lactaldehyde + NAD+ <=> Methylglyoxal + NADH + H+ (R02527, EC 1.1.1.79). Catalysed by glyoxylate/hydroxypyruvate reductase: SBG_0973.
* (R)-S-Lactoylglutathione <=> Methylglyoxal. (R)-S-Lactoylglutathione <=> Glutathione + Methylglyoxal (R02530, EC 4.4.1.5). Catalysed by lactoylglutathione lyase: gloA (SBG_1259).

Other genes on the map:
* yiaE (SBG_3243): putative 2-hydroxyacid dehydrogenase [K00090; EC 1.1.1.79, 1.1.1.81, 1.1.1.215]

Compounds on the reference map, across all species:
Pyruvate; Acetyl-CoA; Acetate; Oxaloacetate; Succinate; Formate; Thiamin diphosphate; Phosphoenolpyruvate; Malonyl-CoA; Acetaldehyde; Fumarate; (S)-Malate; (S)-Lactate; Acetyl phosphate; (R)-Lactate; Acetoacetyl-CoA; (S)-Lactaldehyde; Ethanol; Methylglyoxal; (R)-Lactaldehyde; (R)-2-Hydroxybutane-1,2,4-tricarboxylate; (R)-2-Ethylmalate; alpha-Isopropylmalate; Acetylenedicarboxylate; (R)-S-Lactoylglutathione; 2-Hydroxyethylenedicarboxylate; 2-(alpha-Hydroxyethyl)thiamine diphosphate; Acetyl adenylate; 2-Propylmalate; Enzyme N6-(lipoyl)lysine; Enzyme N6-(dihydrolipoyl)lysine; [Dihydrolipoyllysine-residue acetyltransferase] S-acetyldihydrolipoyllysine

The pathway described above: Pyruvate metabolism - Salmonella bongori NCTC 12419
KEGG pathway sbg00620
Class: Metabolism > Carbohydrate metabolism

Modules complete in this genome:
* Phosphate acetyltransferase-acetate kinase pathway, acetyl-CoA => acetate (M00579)
* CAM (Crassulacean acid metabolism), dark (M00168)
* Pyruvate oxidation, pyruvate => acetyl-CoA (M00307)

Related pathways:
* Glycolysis / Gluconeogenesis; Citrate cycle (TCA cycle); Fatty acid biosynthesis; Alanine, aspartate and glutamate metabolism; Glycine, serine and threonine metabolism; Valine, leucine and isoleucine biosynthesis; Lysine biosynthesis; Glyoxylate and dicarboxylate metabolism; Propanoate metabolism; Butanoate metabolism; Nicotinate and nicotinamide metabolism
